MapMan bin: RNA processing > RNA modification > tRNA-derived fragment biogenesis
Species: Tripterygium wilfordii
Database: MapMan bin assignment (PLAZA 5.0)
Identifier: 16.5.11
Parent bin: RNA processing > RNA modification
Child terms with annotated genes: RNA processing > RNA modification > tRNA-derived fragment biogenesis > T2-type RNase (RNS) (40)

RNA processing > RNA modification > tRNA-derived fragment biogenesis > T2-type RNase (RNS) (40):
- TWI31G1250
- TWI18G1372
- TWI32G0313
- TWI75G1767
- TWI75G0517
- TWI32G0382
- TWI38G2288
- TWI75G1378
- TWI31G1458
- TWI23G0722
- TWI79G0341
- TWI63G1816
- TWI75G0121
- TWI36G1202
- TWI39G0312
- TWI60G1119
- TWI32G1195
- TWI36G1255
- TWI38G1800
- TWI31G0839
- TWI75G1836
- TWI36G0238
- TWI31G0529
- TWI09G0701
- TWI32G1261
- TWI81G0775
- TWI75G0331
- TWI75G0730
- TWI15G0375
- TWI38G2272
- TWI31G0430
- TWI81G0177
- TWI81G0489
- TWI39G0961
- TWI12G0669
- TWI60G1325
- TWI36G1677
- TWI34G0938
- TWI38G1778
- TWI12G0336
